Thiamine diphosphate biosynthesis in Thalassospira alkalitolerans

Class: Cofactor biosynthesis. Proteins placed by automatic annotation (unreviewed entries).

Sub-pathway: thiamine phosphate from 4-amino-2-methyl-5-diphosphomethylpyrimidine and 4-methyl-5-(2-phosphoethyl)-thiazole
Step 1 of 1: thiamine phosphate synthase (EC 2.5.1.3). Genes: thiE (TALK_10120, A0A1Y2LBA6)
  2-(2-carboxy-4-methylthiazol-5-yl)ethyl phosphate + 4-amino-2-methyl-5-(diphosphooxymethyl)pyrimidine + 2 H(+) = thiamine phosphate + CO2 + diphosphate [RHEA:47848]
  2-[(2R,5Z)-2-carboxy-4-methylthiazol-5(2H)-ylidene]ethyl phosphate + 4-amino-2-methyl-5-(diphosphooxymethyl)pyrimidine + 2 H(+) = thiamine phosphate + CO2 + diphosphate [RHEA:47844]
  4-methyl-5-(2-phosphooxyethyl)-thiazole + 4-amino-2-methyl-5-(diphosphooxymethyl)pyrimidine + H(+) = thiamine phosphate + diphosphate [RHEA:22328]

Sub-pathway: thiamine diphosphate from thiamine phosphate
Step 1 of 1: thiamine-phosphate kinase (EC 2.7.4.16). Genes: thiL (TALK_06875, A0A1Y2LCX1)
  thiamine phosphate + ATP = thiamine diphosphate + ADP [RHEA:15913]

Not placed at a step:
Member: phosphomethylpyrimidine synthase (EC 4.1.99.17). Genes: thiC (TALK_14295, A0A1Y2L9P8)
  5-amino-1-(5-phospho-beta-D-ribosyl)imidazole + S-adenosyl-L-methionine = 4-amino-2-methyl-5-(phosphooxymethyl)pyrimidine + CO + 5'-deoxyadenosine + formate + L-methionine + 3 H(+) [RHEA:24840]
Member: thiazole synthase (EC 2.8.1.10). Genes: thiG (TALK_16260, A0A1Y2L8I1)
  [ThiS sulfur-carrier protein]-C-terminal-Gly-aminoethanethioate + 2-iminoacetate + 1-deoxy-D-xylulose 5-phosphate = [ThiS sulfur-carrier protein]-C-terminal Gly-Gly + 2-[(2R,5Z)-2-carboxy-4-methylthiazol-5(2H)-ylidene]ethyl phosphate + 2 H2O + H(+) [RHEA:26297]
Member: aminopyrimidine aminohydrolase (EC 3.5.99.2). Genes: TALK_16440 (A0A1Y2L8Y8), TALK_08010 (A0A1Y2LDD9)
  4-amino-5-aminomethyl-2-methylpyrimidine + H2O = 4-amino-5-hydroxymethyl-2-methylpyrimidine + NH4(+) [RHEA:31799]
  thiamine + H2O = 5-(2-hydroxyethyl)-4-methylthiazole + 4-amino-5-hydroxymethyl-2-methylpyrimidine + H(+) [RHEA:17509]
Other members. Genes: TALK_09980 (A0A1Y2LB27)
